Organism: Rattus norvegicus (translated from human by orthology)

Regulation collected from pathway and interaction resources:
1. Binding partners, no direction known: A0A0G2K6P2 [HuRI, IntAct; PMID 25416956, 32296183]; A6KM34 [HuRI, IntAct; PMID 25416956, 31515488, 32296183]; A6KP84 [HuRI, IntAct; PMID 25416956, 29892012]; Arhgef5 [HuRI, IntAct; PMID 25416956, 32296183]; Cacnb4 [HINT, HuRI, IntAct; PMID 25910212, 32296183]; Cope [HuRI, IntAct; PMID 25416956, 32296183]; D4A5V8 [HuRI, IntAct; PMID 25416956, 31515488, 32296183]; Edc3 [HuRI, IntAct; PMID 25416956, 29892012, 32296183]; Efhc1 [HINT, HuRI, IntAct; PMID 25910212, 36191189, 32296183]; Ncdn [HuRI, IntAct; PMID 25416956, 32296183]; Pbld [HuRI, IntAct; PMID 25416956, 31515488, 32296183]; Plod3 [HINT, HuRI, IntAct; PMID 25910212, 25416956, 29892012, 31515488, 32296183]; Spg21 [HuRI, IntAct; PMID 25416956, 32296183]; Tssk3 [HuRI, IntAct; PMID 25416956, 32296183]

Target: A6JZW6
Identifier: A6JZW6